Organism: Dokdonia sinensis. Proteins placed by automatic annotation (unreviewed entries).

Sub-pathway: L-proline from L-glutamate 5-semialdehyde
Step 1 of 1: pyrroline-5-carboxylate reductase (EC 1.5.1.2). Genes: proC (EAX61_12855, A0A3M0FYJ2)
  L-proline + NAD(+) = (S)-1-pyrroline-5-carboxylate + NADH + 2 H(+) [RHEA:14105]
  L-proline + NADP(+) = (S)-1-pyrroline-5-carboxylate + NADPH + 2 H(+) [RHEA:14109]

Not placed at a step:
Other members. Genes: rocD (EAX61_15310, A0A3M0G2U0)

Pathway: L-proline biosynthesis (amino-acid biosynthesis) in Dokdonia sinensis.
